# Spliceosome - Fomitiporia mediterranea
KEGG pathway fme03040
Organism: Fomitiporia mediterranea (Eukaryotes > Fungi > Basidiomycetes > Agaricomycetes)
Projected from a reference pathway through KEGG orthologs, so not all of it need apply to this organism.
Class: Genetic Information Processing > Transcription

[Genes]
- FOMMEDRAFT_110801: P-loop containing nucleoside triphosphate hydrolase protein [K12811; EC 5.6.2.7]
- FOMMEDRAFT_155378: ATP-dependent RNA helicase SUB2 [K12812; EC 5.6.2.7]
- FOMMEDRAFT_87881: P-loop containing nucleoside triphosphate hydrolase protein [K12815; EC 5.6.2.6]
- FOMMEDRAFT_122114: pre-mRNA splicing factor [K12816]
- FOMMEDRAFT_102299: Prp18-domain-containing protein [K12817]
- FOMMEDRAFT_97832: P-loop containing nucleoside triphosphate hydrolase protein [K12818; EC 5.6.2.6]
- FOMMEDRAFT_133990: pre-mRNA-splicing factor SLU7 [K12819]
- FOMMEDRAFT_142431: P-loop containing nucleoside triphosphate hydrolase protein [K12820; EC 5.6.2.6]
- FOMMEDRAFT_115847: Sm-like ribonucleo protein [K11086]
- FOMMEDRAFT_143300: Sm-like ribonucleo protein [K11087]
- FOMMEDRAFT_140187: Sm-like ribonucleo protein [K11096]
- FOMMEDRAFT_107963: Sm-like ribonucleo protein [K11088]
- FOMMEDRAFT_125703: small nuclear ribonucleo protein SmF [K11098]
- FOMMEDRAFT_141897: like-Sm ribonucleo protein [K11099]
- FOMMEDRAFT_77333: hypothetical protein [K11093]
- FOMMEDRAFT_158829: zf-U1-domain-containing protein [K11095]
- FOMMEDRAFT_165104: hypothetical protein [K12821]
- FOMMEDRAFT_129355: hypothetical protein [K12822]
- FOMMEDRAFT_75747: DEAD-domain-containing protein [K12823; EC 5.6.2.7]
- FOMMEDRAFT_86443: RNA helicase [K12823; EC 5.6.2.7]
- FOMMEDRAFT_16371: hypothetical protein [K12824]
- FOMMEDRAFT_107075: L domain-like protein [K11092]
- FOMMEDRAFT_167116: RNA-binding domain-containing protein [K11094]
- FOMMEDRAFT_104418: hypothetical protein [K12825]
- FOMMEDRAFT_27602: hypothetical protein [K12826]
- FOMMEDRAFT_126603: hypothetical protein [K12827]
- FOMMEDRAFT_72009: ARM repeat-containing protein [K12828]
- FOMMEDRAFT_139197: DUF382-domain-containing protein [K12829]
- FOMMEDRAFT_108572: hypothetical protein [K12830]
- FOMMEDRAFT_18426: hypothetical protein [K12831]
- FOMMEDRAFT_167072: SF3b10-domain-containing protein [K12832]
- FOMMEDRAFT_126609: pre-mRNA branch site protein p14 [K12833]
- FOMMEDRAFT_137647: PHF5-like protein [K12834]
- FOMMEDRAFT_107669: RNA-binding domain-containing protein [K12836]
- FOMMEDRAFT_45167: hypothetical protein [K12837]
- FOMMEDRAFT_27716: hypothetical protein [K12839]
- FOMMEDRAFT_18283: hypothetical protein [K12840]
- FOMMEDRAFT_107807: hypothetical protein [K12842]
- FOMMEDRAFT_134329: U6 snRNA-associated Sm-like protein LSm2 [K12621]
- FOMMEDRAFT_21984: Sm-like ribonucleo protein [K12622]
- FOMMEDRAFT_16618: Sm-like ribonucleo protein [K12623]
- FOMMEDRAFT_121373: Sm-like ribonucleo protein [K12624]
- FOMMEDRAFT_82074: Sm-like ribonucleo protein [K12625]
- FOMMEDRAFT_139584: U6 snRNA-associated Sm-like protein LSm7 [K12626]
- FOMMEDRAFT_142880: Sm-like ribonucleo protein [K12627]
- FOMMEDRAFT_152648: PRP3-domain-containing protein [K12843]
- FOMMEDRAFT_143991: WD40 repeat-like protein [K12662]
- FOMMEDRAFT_22124: hypothetical protein [K09567; EC 5.2.1.8]
- FOMMEDRAFT_125508: Nop domain-containing protein [K12844]
- FOMMEDRAFT_83902: snRNP subunit [K12845]
- FOMMEDRAFT_168861: DUF1777-domain-containing protein [K12846]
- FOMMEDRAFT_120915: spindle pole body protein [K12847]
- FOMMEDRAFT_76850: SART-1 protein [K11984]
- FOMMEDRAFT_85195: hypothetical protein [K12848]
- FOMMEDRAFT_166386: PRP38-domain-containing protein [K12849]
- FOMMEDRAFT_113964: P-loop containing nucleoside triphosphate hydrolase protein [K12852]
- FOMMEDRAFT_168146: Sec63-domain-containing protein [K12854; EC 5.6.2.6]
- FOMMEDRAFT_97727: hypothetical protein [K12855]
- FOMMEDRAFT_97681: pre-mRNA-processing-splicing factor [K12856]
- FOMMEDRAFT_22051: WD40 repeat-like protein [K12857]
- FOMMEDRAFT_132264: P-loop containing nucleoside triphosphate hydrolase protein [K12858; EC 5.6.2.7]
- FOMMEDRAFT_145019: 4A/4B type thioredoxin-like protein [K12859]
- FOMMEDRAFT_133684: Prp19-domain-containing protein [K10599; EC 2.3.2.27]
- FOMMEDRAFT_79779: hypothetical protein [K12860]
- FOMMEDRAFT_133613: breast carcinoma amplified sequence 2 [K12861]
- FOMMEDRAFT_166425: WD40 repeat-like protein [K12862]
- FOMMEDRAFT_131167: Cwf15/Cwc15 cell cycle control protein [K12863]
- FOMMEDRAFT_111283: DUF1716-domain-containing protein [K12864]
- FOMMEDRAFT_124771: heat shock protein HSS1 [K03283]
- FOMMEDRAFT_18191: heat shock protein 70 [K03283]
- FOMMEDRAFT_124612: pre-mRNA-processing protein 45 [K06063]
- FOMMEDRAFT_118992: spliceosome complex protein [K12867]
- FOMMEDRAFT_28949: SYF2-domain-containing protein [K12868]
- FOMMEDRAFT_124134: pre-mRNA-splicing factor CLF1 [K12869]
- FOMMEDRAFT_20653: Isy1-domain-containing protein [K12870]
- FOMMEDRAFT_141305: hypothetical protein [K12733; EC 5.2.1.8]
- FOMMEDRAFT_109599: RNA-binding domain-containing protein [K09564; EC 5.2.1.8]
- FOMMEDRAFT_109756: hypothetical protein [K12872]
- FOMMEDRAFT_111565: maternal g10 transcript [K12873]
- FOMMEDRAFT_126606: DEAD-domain-containing protein [K13025; EC 5.6.2.7]
- FOMMEDRAFT_164573: RNA-binding domain-containing protein [K12876]
- FOMMEDRAFT_91457: mago nashi domain-containing protein [K12877]
- FOMMEDRAFT_114065: hypothetical protein [K12878]
- FOMMEDRAFT_169407: hypothetical protein [K12879]
- FOMMEDRAFT_147879: WD40 repeat-like protein [K12880]
- FOMMEDRAFT_142893: hypothetical protein [K12881]
- FOMMEDRAFT_162024: hypothetical protein [K12881]
- FOMMEDRAFT_162026: hypothetical protein [K12881]
- FOMMEDRAFT_162739: hypothetical protein [K12881]
- FOMMEDRAFT_157996: hypothetical protein [K12882]
- FOMMEDRAFT_124824: RNA-binding domain-containing protein [K12883]
- FOMMEDRAFT_86485: RNA-binding domain-containing protein [K12893]
- FOMMEDRAFT_125540: RNA-binding domain-containing protein [K12897]
- FOMMEDRAFT_104720: actin-like ATPase domain-containing protein [K03283]
- FOMMEDRAFT_154242: hypothetical protein
